# Quorum sensing - Marivirga arenosa
KEGG pathway marp02024
Organism: Marivirga arenosa (Prokaryotes > Bacteria > Bacteroidota > Marivirga)
The steps and any description are KEGG's general ones. This genome's genes are matched to them by orthology.
Only part of this genome's gene assignments is listed here.
Class: Cellular Processes > Cellular community - prokaryotes

[Genes]
QYS47_06600: aminodeoxychorismate/anthranilate synthase component II [K01658; EC 4.1.3.27]
secA (QYS47_29615): preprotein translocase subunit SecA [K03070; EC 7.4.2.8]
secE (QYS47_07240): preprotein translocase subunit SecE [K03073]
secG (QYS47_23620): preprotein translocase subunit SecG [K03075]
secY (QYS47_07050): preprotein translocase subunit SecY [K03076]
ffh (QYS47_26330): signal recognition particle subunit SRP54 [K03106; EC 3.6.5.4]
ftsY (QYS47_10060): fused signal recognition particle receptor [K03110]
yajC (QYS47_09975): preprotein translocase subunit YajC [K03210]
yidC (QYS47_00090): YidC/Oxa1 family membrane protein insertase [K03217]
ribD (QYS47_34035): diaminohydroxyphosphoribosylaminopyrimidine deaminase / 5-amino-6-(5-phosphoribosylamino)uracil reductase [K11752; EC 3.5.4.26, 1.1.1.193]
secDF (QYS47_15450): SecD/SecF fusion protein [K12257]
QYS47_30455: lantibiotic dehydratase [K20483; EC 3.13.2.4]
